Organism: Pectobacterium parmentieri. Proteins placed by automatic annotation (unreviewed entries).

Sub-pathway: menaquinol from 1,4-dihydroxy-2-naphthoate
Step 1 of 2: 1,4-dihydroxy-2-naphthoate polyprenyltransferase (EC 2.5.1.74). Genes: menA (W5S_0181, A0A0H3I3E1)
  an all-trans-polyprenyl diphosphate + 1,4-dihydroxy-2-naphthoate + H(+) = a 2-demethylmenaquinol + CO2 + diphosphate [RHEA:26478]
Step 2 of 2: demethylmenaquinone methyltransferase (EC 2.1.1.163); 2-methoxy-6-polyprenyl-1,4-benzoquinol methylase (EC 2.1.1.201). Genes: ubiE (W5S_4416, A0A0H3IEF5)
  a 2-demethylmenaquinol + S-adenosyl-L-methionine = a menaquinol + S-adenosyl-L-homocysteine + H(+) [RHEA:42640]
  a 2-methoxy-6-(all-trans-polyprenyl)benzene-1,4-diol + S-adenosyl-L-methionine = a 5-methoxy-2-methyl-3-(all-trans-polyprenyl)benzene-1,4-diol + S-adenosyl-L-homocysteine + H(+) [RHEA:28286]

Not placed at a step:
Member: o-succinylbenzoate synthase (EC 4.2.1.113). Genes: menC (W5S_3198, A0A0H3I6Y0)
  (1R,6R)-6-hydroxy-2-succinyl-cyclohexa-2,4-diene-1-carboxylate = 2-succinylbenzoate + H2O [RHEA:10196]
Member: isochorismate synthase (EC 5.4.4.2). Genes: menF (W5S_3202, A0A0H3I7V6)
  chorismate = isochorismate [RHEA:18985]
Member: 2-succinyl-5-enolpyruvyl-6-hydroxy-3-cyclohexene-1-carboxylic-acid synthase (EC 2.2.1.9). Genes: menD (W5S_3201, A0A0H3I8U0)
  isochorismate + 2-oxoglutarate + H(+) = 5-enolpyruvoyl-6-hydroxy-2-succinyl-cyclohex-3-ene-1-carboxylate + CO2 [RHEA:25593]
Member: 2-succinyl-6-hydroxy-2,4-cyclohexadiene-1-carboxylate synthase (EC 4.2.99.20). Genes: menH (W5S_3200, A0A0H3I5M3)
  5-enolpyruvoyl-6-hydroxy-2-succinyl-cyclohex-3-ene-1-carboxylate = (1R,6R)-6-hydroxy-2-succinyl-cyclohexa-2,4-diene-1-carboxylate + pyruvate [RHEA:25597]
Member: 1,4-dihydroxy-2-naphthoyl-CoA hydrolase (EC 3.1.2.28). Genes: menI (W5S_2736, A0A0H3I5J2)
  1,4-dihydroxy-2-naphthoyl-CoA + H2O = 1,4-dihydroxy-2-naphthoate + CoA + H(+) [RHEA:26309]
Member: 1,4-dihydroxy-2-naphthoyl-CoA synthase (EC 4.1.3.36). Genes: menB (W5S_3199, A0A0H3IBH2)
  2-succinylbenzoyl-CoA + H(+) = 1,4-dihydroxy-2-naphthoyl-CoA + H2O [RHEA:26562]
Other members. Genes: W5S_2506 (A0A0H3I5S7)

Pathway: menaquinone biosynthesis (quinol/quinone metabolism) in Pectobacterium parmentieri.
